Organism: Zea mays CML333
Source: MaizeGDB_E2P2_CML333 E2P2 pathway table (computationally predicted pathway/genome database)

Steps:
1. L-cysteinylglycine + H2O => L-cysteine + glycine (EC 3.4.13.18)
   no enzyme is linked to this step in the database
   follows step 5
2. 5-oxo-L-proline + 2 H2O + ATP => H+ + L-glutamate + phosphate + ADP (EC 3.5.2.9)
   enzyme: 5-oxoprolinase (ATP-hydrolyzing), encoded by Zm00026ab021030
   follows step 6
3. L-glutamate + L-cysteine + ATP => γ-L-glutamyl-L-cysteine + ADP + phosphate + H+ (EC 6.3.2.2)
   enzyme: glutamate--cysteine ligase, encoded by Zm00026ab238220, Zm00026ab268200, Zm00026ab358320
4. glycine + γ-L-glutamyl-L-cysteine + ATP => glutathione + ADP + phosphate + H+ (EC 6.3.2.3)
   enzyme: glutathione synthase, encoded by Zm00026ab115080, Zm00026ab115130, Zm00026ab115150, Zm00026ab115160, Zm00026ab115210, Zm00026ab115260, Zm00026ab115300, Zm00026ab115320, Zm00026ab115360, Zm00026ab115370, Zm00026ab115410, Zm00026ab115430, Zm00026ab126830, Zm00026ab138250, Zm00026ab442320
5. glutathione + a proteinogenic amino acid => an α-(γ-L-glutamyl)-L-amino acid + L-cysteinylglycine (EC 2.3.2.2)
   enzyme: gamma-glutamyltransferase, encoded by Zm00026ab080960, Zm00026ab118310, Zm00026ab339260
6. an α-(γ-L-glutamyl)-L-amino acid => an L-amino acid + 5-oxo-L-proline (EC 4.3.2.9)
   enzyme: gamma-glutamylcyclotransferase, encoded by Zm00026ab053650, Zm00026ab053660, Zm00026ab206120, Zm00026ab206130, Zm00026ab206300, Zm00026ab220280, Zm00026ab243610, Zm00026ab330720, Zm00026ab353470, Zm00026ab426450

Genes (32): Zm00026ab021030, Zm00026ab238220, Zm00026ab268200, Zm00026ab358320, Zm00026ab115080, Zm00026ab115130, Zm00026ab115150, Zm00026ab115160, Zm00026ab115210, Zm00026ab115260, Zm00026ab115300, Zm00026ab115320, Zm00026ab115360, Zm00026ab115370, Zm00026ab115410, Zm00026ab115430, Zm00026ab126830, Zm00026ab138250, Zm00026ab442320, Zm00026ab080960, Zm00026ab118310, Zm00026ab339260, Zm00026ab053650, Zm00026ab053660, Zm00026ab206120, Zm00026ab206130, Zm00026ab206300, Zm00026ab220280, Zm00026ab243610, Zm00026ab330720, Zm00026ab353470, Zm00026ab426450

Pathway name: γ-glutamyl cycle

Identifier: PWY-4041
Synonyms: glutathione metabolism
Pathway class: Reductant Biosynthesis
Sub-pathways: glutathione biosynthesis
Evidence in the reference record: computational

Summary (from the reference record of this pathway):
General background: The γ-glutamyl cycle has long been regarded as a glutathione-dependent amino acid transport system across membranes into cells such as L-cysteine, L-methionine, and L-glutamine [PMID 5274454]. Others have considered the cycle as a producer of extracellular signals, i.e. gamma-glutamyl amino acids, that are converted, for example to 5-oxoproline, which activates uptake and/or metabolism of amino acids [PMID 2575355]. In either case it has been demonstrated that the γ-glutamyl cycle links the intracellular glutathione biosynthesis and the consumption of glutathione, which represents the major thiol and reductant in eukaryotic organisms. About the pathway: The first step in the cycle comprises the formation of γ-glutamyl amino acids by cleaving the γ-peptide bond between glutamate and cysteine. The enzyme(s), i.e. γ-glutamyltransferase (GGT - syn. γ-glutamyl transpeptidase, EC 2.3.2.2) has been identified and partially characterized in Arabidopsis thaliana. It has been shown that the two identified genes encoding GGT are differentially expressed indicating variant functions in special tissues [PMID 17316175]. The following steps catalyzed by γ-glutamylcyclotransferase and 5-oxoprolinase producing 5-oxoproline and L-glutamate, respectively. Those enzymes have not yet been characterized in Arabidopsis, but have been shown to be present in plants [PMID 9601076] [PMID 7445678] [PMID 16660609] [PMID 11302195]. The final steps to close the cycle are carried out by glutamate-cysteine ligase and glutathione-synthase. The formation of the amide linkage between cycsteine and glutamate is catalyzed by the glutamate-cysteine ligase; the reaction has been regarded as rate-limiting step in the formation of glutathione and was characterized in Arabidopsis thaliana [PMID 1112810] [PMID 7937837]. Glutathione synthetase is a physiological dimer and catalyzes the ATP-dependent conversion of L-γ-glutamylcysteine to glutathione. The enzyme has been found and characterized in Arabidopsis confirming its molecular function by recombinant expressed protein and functional complementation of glutathione synthase deficient heterologous organisms [PMID 8612643] [PMID 8914526] [PMID 15302873].
